Upstream protein: Umps
Organism: Mus musculus (translated from human by orthology)
Modification: phosphorylation
Evidence: text mining, prediction, high-throughput screens or automatic expansion of pathway diagrams; not curated as such by hand; the effect may be indirect
Protein name: Uridine 5'-monophosphate synthase

Proteins and sites reported downstream:
- Rb1: Ser788 [REACH; PMID 19789308]; Ser800 [REACH; PMID 19789308]; Ser804 [REACH; PMID 19789308]